Central Metabolism in Thermovirga lienii DSM 17291
Subsystem of EMBL GEMs Thermovirga lienii DSM 17291, a genome-scale metabolic model of Thermovirga lienii DSM 17291. It holds 5 reactions and 9 genes.
The model file names no subsystems; reactions are grouped by the subsystem or pathway that their identifiers have in BiGG, VMH, KEGG or MetaCyc, so a group may be only a fragment of its pathway.

1. 1,3-propanediol dehydrogenase (13PPDH), EC 1.1.1.202
   H+ + Nicotinamide adenine dinucleotide - reduced + 3-Hydroxypropanal ⇌ Nicotinamide adenine dinucleotide + 1,3-Propanediol  (cytosol)
   Genes: WP_014163311.1

2. Isobutyryl-CoA mutase (IBTMr), EC 5.4.99.13
   Butanoyl-CoA ⇌ Isobutyryl-CoA  (cytosol)
   Genes: WP_014162556.1 and WP_014162557.1

3. Inositol 2-dehydrogenase (INS2D), EC 1.1.1.18
   Myo-Inositol + Nicotinamide adenine dinucleotide → H+ + Nicotinamide adenine dinucleotide - reduced + 2-Inosose  (cytosol)
   Genes: WP_014163942.1

4. 2-ketoglutarate ferredoxin oxidoreductase (OOR2r)
   2-Oxoglutarate + Coenzyme A + Ferredoxin (oxidized form 4:2) → CO2 + H+ + Succinyl-CoA + Ferredoxin (reduced form 4:2)  (cytosol)
   Genes: WP_014163107.1 and WP_014163108.1 and WP_014163109.1 and WP_014163110.1

5. Pyruvate,phosphate dikinase. (PPDK), EC 2.7.9.1
   ATP + Phosphate + Pyruvate → AMP + H+ + Phosphoenolpyruvate + Diphosphate  (cytosol)
   Genes: WP_014162937.1

Genes: WP_014163311.1, WP_014162556.1, WP_014162557.1, WP_014163942.1, WP_014163107.1, WP_014163108.1, WP_014163109.1, WP_014163110.1, WP_014162937.1